Gibberellin signaling

Organism: Ipomoea triloba
Source: Plant Reactome R-ITR-5679411; GO: gibberellin mediated signaling pathway (GO:0010476)

Inferred computationally, by protein orthology, from the curated rice pathway; names of forms and residue numbers follow that pathway's proteins.

Parent pathway: Hormone signaling, transport, and metabolism

Steps (the source gives no order; links and order are inferred where one step's product is used by another):

Step 1: GID1 binds GA4
Inputs: GA4 [cytosol] + Homologues of GID1 (LOC_Os05g33730) [cytosol]
Outputs: GA-GID1 complex [nucleoplasm]
Where:
  GA4 = gibberellin A4
  Homologues of GID1 (LOC_Os05g33730) = any of LOC116004628, LOC116006641, LOC116016631
  GA-GID1 complex = complex of GA4, Homologues of GID1 (LOC_Os05g33730)
Leads to: step 3, step 2

Step 2: Transport of GA-GID1 complex to nucleus
Inputs: GA-GID1 complex
Outputs: GA-GID1 complex
Location: nucleoplasm
Leads to: step 3

Step 3: GA-GID1 complex binds SLR1/DELLA like
Inputs: GA-GID1 complex + LOC116025202
Outputs: GID1-GA-DELLA complex
Location: nucleoplasm
Where:
  GID1-GA-DELLA complex = complex of GA-GID1 complex, LOC116025202

Step 4: GID1-GA-DELLA/SLR1/GID2 polyubiquitination and degradation
Inputs: GID1-GA-DELLA/SLR1/ GID2 [nucleoplasm]
Outputs: polyubquitination and proteosomal degradation of DELLA/SLR1
Where:
  GID1-GA-DELLA/SLR1/ GID2 = complex of GID1-GA-DELLA complex, Ghost homologue of GID 2 (LOC_Os02g36974)

Step 5: IDD-like-regulated transcription
Inputs: IDD like
Outputs: IDD induced transcription
Location: nucleoplasm
Activated by: LOC116025202
Where:
  IDD like = any of Homologues of IDD like (LOC_Os01g09850), Homologues of IDD like (LOC_Os01g39110), Homologues of IDD like (LOC_Os08g36390)
  Homologues of IDD like (LOC_Os01g09850) = any of LOC116022950, LOC116010356
  Homologues of IDD like (LOC_Os01g39110) = any of LOC116007045, LOC116022527
  Homologues of IDD like (LOC_Os08g36390) = any of LOC115998543, LOC116021072, LOC116010514, LOC115997057, LOC116026265

Step 6: PIF-like-regulated transcription
Inputs: LOC116011215
Outputs: PIF regulated transcription
Location: nucleoplasm

Step 7: BZR/BES-regulated transcription
Inputs: BZR/BES
Outputs: BZR regulated transcription
Location: nucleoplasm
Inhibitors (-): LOC116025202
Where:
  BZR/BES = any of Homologues of BES like (LOC_Os07g39220), LOC116022078
  Homologues of BES like (LOC_Os07g39220) = any of LOC115999779, LOC115996867, LOC116027322, LOC116022336

Members (19): LOC115996867, LOC115997057, LOC115998543, LOC115999779, LOC116004628, LOC116006641, LOC116007045, LOC116010356, LOC116010514, LOC116011215, LOC116016631, LOC116021072, LOC116022078, LOC116022336, LOC116022527, LOC116022950, LOC116025202, LOC116026265, LOC116027322